Organism: Mycoplasmopsis californica. Proteins placed by automatic annotation (unreviewed entries).

Member: acyl phosphate:glycerol-3-phosphate acyltransferase (EC 2.3.1.275). Genes: plsY (MCFN_02820, A0A059XWS7)
  an acyl phosphate + sn-glycerol 3-phosphate = a 1-acyl-sn-glycero-3-phosphate + phosphate [RHEA:34075]
Member: phosphate acyltransferase (EC 2.3.1.274). Genes: plsX (MCFN_02690, A0A059XRK1)
  a fatty acyl-[ACP] + phosphate = an acyl phosphate + holo-[ACP] [RHEA:42292]

Pathway: phospholipid metabolism (lipid metabolism) in Mycoplasmopsis californica.
